Hexose metabolism in Modestobacter muralis

Class: Carbohydrate metabolism. Proteins placed by automatic annotation (unreviewed entries).

Member: aldose 1-epimerase (EC 5.1.3.3). Genes: GCU67_15200 (A0A6P0EUV2)
  alpha-D-glucose = beta-D-glucose [RHEA:10264]
